# Propanoate metabolism - Curtobacterium citreum
KEGG pathway ccit00640
Organism: Curtobacterium citreum (Prokaryotes > Bacteria > Actinomycetota > Curtobacterium)
Projected from a reference pathway through KEGG orthologs, so not all of it need apply to this organism.
Class: Metabolism > Carbohydrate metabolism

Reactions
- Propanoyl-CoA <=> Propenoyl-CoA. Propanoyl-CoA + Oxygen <=> Propenoyl-CoA + Hydrogen peroxide (R12356, EC 1.3.3.6). Catalysed by acyl-CoA oxidase: QPK07_08100.
- 3-Oxopropanoate => Acetyl-CoA. 3-Oxopropanoate + CoA + NAD+ <=> Acetyl-CoA + CO2 + NADH + H+ (R00705, EC 1.2.1.18, 1.2.1.27). Catalysed by malonate-semialdehyde dehydrogenase (acetylating) / methylmalonate-semialdehyde dehydrogenase: QPK07_04130.
- 3-Oxopropanoate => Acetyl-CoA. 3-Oxopropanoate + CoA + NADP+ <=> Acetyl-CoA + CO2 + NADPH + H+ (R00706, EC 1.2.1.18). Catalysed by malonate-semialdehyde dehydrogenase (acetylating) / methylmalonate-semialdehyde dehydrogenase: QPK07_04130.
- Propanoyl-CoA => (S)-Methylmalonyl-CoA. ATP + Propanoyl-CoA + HCO3- <=> ADP + Orthophosphate + (S)-Methylmalonyl-CoA (R01859, EC 6.4.1.3). Catalysed by acetyl-CoA/propionyl-CoA/long-chain acyl-CoA carboxylase, biotin carboxylase, biotin carboxyl carrier protein: QPK07_10865; propionyl-CoA/long-chain acyl-CoA carboxylase carboxyl transferase subunit: QPK07_10830.
- (Z)-But-2-ene-1,2,3-tricarboxylate <=> (2S,3R)-3-Hydroxybutane-1,2,3-tricarboxylate. (2S,3R)-3-Hydroxybutane-1,2,3-tricarboxylate <=> (Z)-But-2-ene-1,2,3-tricarboxylate + H2O (R04425, EC 4.2.1.99). Catalysed by aconitate hydratase A / 2-methylisocitrate dehydratase: QPK07_07595.
- Propanoyl-CoA <=> Propionyladenylate. Propionyladenylate + CoA <=> AMP + Propanoyl-CoA (R00926, EC 6.2.1.1). Catalysed by acetyl-CoA synthetase: QPK07_07145, acs (QPK07_11130).
- Propionyladenylate <=> Propanoate. ATP + Propanoate <=> Diphosphate + Propionyladenylate (R01354, EC 6.2.1.1). Catalysed by acetyl-CoA synthetase: QPK07_07145, acs.
- Propanoyl phosphate <=> Propanoyl-CoA. Propanoyl-CoA + Orthophosphate <=> Propanoyl phosphate + CoA (R00921, EC 2.3.1.8). Catalysed by phosphate acetyltransferase: pta (QPK07_11240).
- Thiamin diphosphate + 2-Oxobutanoate => 2-(alpha-Hydroxypropyl)thiamine diphosphate. 2-Oxobutanoate + Thiamin diphosphate <=> 2-(alpha-Hydroxypropyl)thiamine diphosphate + CO2 (R10996, EC 1.2.4.4). Catalysed by 2-oxoisovalerate dehydrogenase E1 component subunit alpha: QPK07_01875; 2-oxoisovalerate dehydrogenase E1 component subunit beta: QPK07_01880.
- 2-(alpha-Hydroxypropyl)thiamine diphosphate + Enzyme N6-(lipoyl)lysine <=> Enzyme N6-(S-propyldihydrolipoyl)lysine + Thiamin diphosphate (R10997, EC 1.2.4.4). Catalysed by 2-oxoisovalerate dehydrogenase E1 component subunit alpha: QPK07_01875; 2-oxoisovalerate dehydrogenase E1 component subunit beta: QPK07_01880.
- Enzyme N6-(S-propyldihydrolipoyl)lysine => Enzyme N6-(dihydrolipoyl)lysine + Propanoyl-CoA. Propanoyl-CoA + Enzyme N6-(dihydrolipoyl)lysine <=> CoA + Enzyme N6-(S-propyldihydrolipoyl)lysine (R10998, EC 2.3.1.168). Catalysed by 2-oxoisovalerate dehydrogenase E2 component (dihydrolipoyl transacylase): QPK07_01885.
- Enzyme N6-(dihydrolipoyl)lysine => Enzyme N6-(lipoyl)lysine. Enzyme N6-(dihydrolipoyl)lysine + NAD+ <=> Enzyme N6-(lipoyl)lysine + NADH + H+ (R07618, EC 1.8.1.4). Catalysed by dihydrolipoyl dehydrogenase: lpdA (QPK07_07510).
- Propanoate <=> Propanoyl phosphate. ATP + Propanoate <=> ADP + Propanoyl phosphate (R01353, EC 2.7.2.1). Catalysed by acetate kinase: QPK07_11235.
- Propenoyl-CoA => Propanoyl-CoA. Propanoyl-CoA + NADP+ <=> Propenoyl-CoA + NADPH + H+ (R00919, EC 1.3.1.-). Catalysed by acrylyl-CoA reductase (NADPH): QPK07_00470.
- Acetyl-CoA => Malonyl-CoA. ATP + Acetyl-CoA + HCO3- <=> ADP + Orthophosphate + Malonyl-CoA (R00742, EC 6.4.1.2). Catalysed by acetyl-CoA/propionyl-CoA/long-chain acyl-CoA carboxylase, biotin carboxylase, biotin carboxyl carrier protein: QPK07_10865.
- (S)-Methylmalonate semialdehyde => Propanoyl-CoA. (S)-Methylmalonate semialdehyde + CoA + NAD+ <=> Propanoyl-CoA + CO2 + NADH + H+ (R00935, EC 1.2.1.27). Catalysed by malonate-semialdehyde dehydrogenase (acetylating) / methylmalonate-semialdehyde dehydrogenase: QPK07_04130.
- Succinate <=> Succinyl-CoA. ATP + Succinate + CoA <=> ADP + Orthophosphate + Succinyl-CoA (R00405, EC 6.2.1.5). Catalysed by succinyl-CoA synthetase alpha subunit: sucD (QPK07_15185); succinyl-CoA synthetase beta subunit: sucC (QPK07_15190).
